A KEGG organism pathway
Organism: Candidatus Cardinium hertigii (Prokaryotes > Bacteria > Bacteroidota > Cardinium)
Derived from the reference map by orthology, which does not show that the pathway is active here.

## Reactions
* Crotonoyl-CoA => Butanoyl-CoA. Butanoyl-CoA + NAD+ <=> Crotonoyl-CoA + NADH + H+ (R01171, EC 1.3.1.44). Catalysed by enoyl-[acyl-carrier protein] reductase / trans-2-enoyl-CoA reductase (NAD+): fabV (DK880_00627).
* Crotonoyl-CoA <=> (S)-3-Hydroxybutanoyl-CoA. (S)-3-Hydroxybutanoyl-CoA <=> Crotonoyl-CoA + H2O (R03026, EC 4.2.1.150). Catalysed by short-chain-enoyl-CoA hydratase: crt (DK880_00790).

Name of this pathway: Butanoate metabolism - Candidatus Cardinium hertigii
KEGG pathway cher00650
Class: Metabolism > Carbohydrate metabolism
